Isopentenyl diphosphate biosynthesis via DXP pathway in Vibrio palustris

Class: Isoprenoid biosynthesis. Proteins placed by automatic annotation (unreviewed entries).

Sub-pathway: isopentenyl diphosphate from 1-deoxy-D-xylulose 5-phosphate
Step 1 of 6: 1-deoxy-D-xylulose-5-phosphate reductoisomerase (EC 1.1.1.267). Genes: dxr (VPAL9027_00158, A0A1R4AZZ1)
  2-C-methyl-D-erythritol 4-phosphate + NADP(+) = 1-deoxy-D-xylulose 5-phosphate + NADPH + H(+) [RHEA:13717]
Step 2 of 6: 2-C-methyl-D-erythritol 4-phosphate cytidylyltransferase (EC 2.7.7.60). Genes: ispD (VPAL9027_03022, A0A1R4B7V9)
  2-C-methyl-D-erythritol 4-phosphate + CTP + H(+) = 4-CDP-2-C-methyl-D-erythritol + diphosphate [RHEA:13429]
Step 3 of 6: 4-(cytidine 5'-diphospho)-2-C-methyl-D-erythritol kinase (EC 2.7.1.148). Genes: ispE (VPAL9027_00227, A0A1R4B059)
  4-CDP-2-C-methyl-D-erythritol + ATP = 4-CDP-2-C-methyl-D-erythritol 2-phosphate + ADP + H(+) [RHEA:18437]
Step 4 of 6: 2-C-methyl-D-erythritol 2,4-cyclodiphosphate synthase (EC 4.6.1.12). Genes: ispF (VPAL9027_03023, A0A1R4B7W4)
  4-CDP-2-C-methyl-D-erythritol 2-phosphate = 2-C-methyl-D-erythritol 2,4-cyclic diphosphate + CMP [RHEA:23864]
Step 5 of 6: (E)-4-hydroxy-3-methylbut-2-enyl-diphosphate synthase (flavodoxin) (EC 1.17.7.3). Genes: ispG (VPAL9027_03174, A0A1R4B893)
  (2E)-4-hydroxy-3-methylbut-2-enyl diphosphate + oxidized [flavodoxin] + H2O + 2 H(+) = 2-C-methyl-D-erythritol 2,4-cyclic diphosphate + reduced [flavodoxin] [RHEA:43604]
Step 6 of 6: 4-hydroxy-3-methylbut-2-enyl diphosphate reductase (EC 1.17.7.4). Genes: ispH (VPAL9027_03321, A0A1R4B8R3)
  isopentenyl diphosphate + 2 oxidized [2Fe-2S]-[ferredoxin] + H2O = (2E)-4-hydroxy-3-methylbut-2-enyl diphosphate + 2 reduced [2Fe-2S]-[ferredoxin] + 2 H(+) [RHEA:24488]
  dimethylallyl diphosphate + 2 oxidized [2Fe-2S]-[ferredoxin] + H2O = (2E)-4-hydroxy-3-methylbut-2-enyl diphosphate + 2 reduced [2Fe-2S]-[ferredoxin] + 2 H(+) [RHEA:24825]
